Other glycan degradation - Thermotoga maritima MSB8
KEGG pathway tmi00511
Organism: Thermotoga maritima MSB8 (Prokaryotes > Bacteria > Thermotogota > Thermotoga)
The steps and any description are KEGG's general ones. This genome's genes are matched to them by orthology.
Class: Metabolism > Glycan biosynthesis and metabolism

Genes:
  THEMA_08365: beta-galactosidase [K01190; EC 3.2.1.23]
  THEMA_04915: alpha-mannosidase [K01191; EC 3.2.1.24]
  THEMA_08175: alpha-mannosidase [K01191; EC 3.2.1.24]
  THEMA_06125: glycosyl hydrolase family 2 [K01192; EC 3.2.1.25]
  THEMA_03195: alpha-L-fucosidase [K01206; EC 3.2.1.51]
